Organism: Microbacterium aurum. Proteins placed by automatic annotation (unreviewed entries).

Sub-pathway: 1,4-dihydroxy-2-naphthoate from chorismate
Step 2 of 7: 2-succinyl-5-enolpyruvyl-6-hydroxy-3-cyclohexene-1-carboxylic-acid synthase (EC 2.2.1.9). Genes: menD (BOH66_04165, A0A1P8U608)
  isochorismate + 2-oxoglutarate + H(+) = 5-enolpyruvoyl-6-hydroxy-2-succinyl-cyclohex-3-ene-1-carboxylate + CO2 [RHEA:25593]
Step 4 of 7: o-succinylbenzoate synthase (EC 4.2.1.113). Genes: menC (BOH66_04085, A0A1P8U600)
  (1R,6R)-6-hydroxy-2-succinyl-cyclohexa-2,4-diene-1-carboxylate = 2-succinylbenzoate + H2O [RHEA:10196]
Step 6 of 7: 1,4-dihydroxy-2-naphthoyl-CoA synthase (EC 4.1.3.36). Genes: menB (BOH66_04140, A0A1P8UC87)
  2-succinylbenzoyl-CoA + H(+) = 1,4-dihydroxy-2-naphthoyl-CoA + H2O [RHEA:26562]

Not placed at a step:
Other members. Genes: BOH66_01670 (A0A1P8U4W6)

Pathway: 1,4-dihydroxy-2-naphthoate biosynthesis (quinol/quinone metabolism) in Microbacterium aurum.
